EMBL GEMs Corynebacterium pyruviciproducens ATCC BAA 1742: Transport, extracellular
Organism: Corynebacterium pyruviciproducens ATCC BAA 1742
34 reactions and 20 genes.
The model file names no subsystems; reactions are grouped by the subsystem or pathway that their identifiers have in BiGG, VMH, KEGG or MetaCyc, so a group may be only a fragment of its pathway.

1. 4 aminobutyrate reversible transport in via proton symport (ABUTt2r)
   4-Aminobutanoate [extracellular space] + H+ [extracellular space] ⇌ 4-Aminobutanoate [cytosol] + H+ [cytosol]
   Genes: WP_016457170.1 or WP_016457172.1

2. Acetaldehyde reversible transport (ACALDt)
   Acetaldehyde [extracellular space] ⇌ Acetaldehyde [cytosol]
   Genes: none (spontaneous)

3. L alanine reversible transport via proton symport (ALAt2r)
   L-Alanine [extracellular space] + H+ [extracellular space] ⇌ L-Alanine [cytosol] + H+ [cytosol]
   Genes: WP_016457430.1 or WP_016458066.1

4. Alanine-Sodium symporter (ALAt4)
   L-Alanine [extracellular space] + Sodium [extracellular space] → L-Alanine [cytosol] + Sodium [cytosol]
   Genes: WP_016458066.1

5. Aspartate transport via proton symport (2 H) (ASPt2_2)
   L-Aspartate [extracellular space] + 2 H+ [extracellular space] → L-Aspartate [cytosol] + 2 H+ [cytosol]
   Genes: WP_016457825.1

6. Choline transport via proton symport (CHLt2)
   Choline [extracellular space] + H+ [extracellular space] ⇌ Choline [cytosol] + H+ [cytosol]
   Genes: WP_084594767.1

7. CO2 transporter via diffusion (CO2t)
   CO2 [extracellular space] ⇌ CO2 [cytosol]
   Genes: none (spontaneous)

8. D lactate transport via proton symport (D_LACt2)
   H+ [extracellular space] + D-Lactate [extracellular space] ⇌ H+ [cytosol] + D-Lactate [cytosol]
   Genes: WP_016457222.1

9. Ethanolamine transport via diffusion  extracellular (ETHAt)
   Ethanolamine [extracellular space] ⇌ Ethanolamine [cytosol]

10. Formate transport via diffusion (FORt)
   Formate [extracellular space] ⇌ Formate [cytosol]
   Genes: WP_016457394.1

11. Fumarate transport via proton symport (2 H) (FUMt2_2)
   Fumarate [extracellular space] + 2 H+ [extracellular space] → Fumarate [cytosol] + 2 H+ [cytosol]
   Genes: WP_016457825.1

12. Fumarate transport via proton symport (3 H) (FUMt2_3)
   Fumarate [extracellular space] + 3 H+ [extracellular space] → Fumarate [cytosol] + 3 H+ [cytosol]
   Genes: WP_016458608.1

13. Glyceraldehyde facilitated diffusion (GLYALDt)
   D-Glyceraldehyde [extracellular space] ⇌ D-Glyceraldehyde [cytosol]
   Genes: WP_016457879.1

14. Glycolate transport via proton symport, reversible (GLYCLTt2r)
   Glycolate [extracellular space] + H+ [extracellular space] ⇌ Glycolate [cytosol] + H+ [cytosol]
   Genes: WP_016457222.1

15. Glycerol transport via channel (GLYCt)
   Glycerol [cytosol] ⇌ Glycerol [extracellular space]
   Genes: WP_016457879.1

16. Glycine reversible transport via proton symport (GLYt2r)
   Glycine [extracellular space] + H+ [extracellular space] ⇌ Glycine [cytosol] + H+ [cytosol]
   Genes: WP_016458066.1

17. Guanine reversible transport via proton symport (GUAt2r)
   Guanine [extracellular space] + H+ [extracellular space] → Guanine [cytosol] + H+ [cytosol]
   Genes: WP_016456949.1

18. H2O transport via diffusion (H2Ot)
   H2O [extracellular space] ⇌ H2O [cytosol]
   Genes: none (spontaneous)

19. H2St
   Hydrogen sulfide [extracellular space] ⇌ Hydrogen sulfide [cytosol]
   Genes: none (spontaneous)

20. Hypoxanthine reversible transport via proton symport (HXANt2r)
   H+ [extracellular space] + Hypoxanthine [extracellular space] → H+ [cytosol] + Hypoxanthine [cytosol]
   Genes: WP_016456949.1

21. Potassium reversible transport  via proton symport (Kt2r)
   H+ [extracellular space] + Potassium [extracellular space] → H+ [cytosol] + Potassium [cytosol]
   Genes: WP_084594773.1

22. L lactate reversible transport via proton symport (L_LACt2r)
   H+ [extracellular space] + L-Lactate [extracellular space] ⇌ H+ [cytosol] + L-Lactate [cytosol]
   Genes: WP_016457222.1

23. L lysine reversible transport via proton symport (LYSt2r)
   H+ [extracellular space] + L-Lysine [extracellular space] → H+ [cytosol] + L-Lysine [cytosol]
   Genes: WP_016457520.1

24. Malate transport via proton symport (2 H) (MALt2_2)
   2 H+ [extracellular space] + L-Malate [extracellular space] → 2 H+ [cytosol] + L-Malate [cytosol]
   Genes: WP_016457825.1

25. Nicotinic acid transport (NACt)
   Nicotinate [extracellular space] → Nicotinate [cytosol]

26. Sodium proton antiporter  HNA is 11 (NAt3_1)
   Sodium [cytosol] + H+ [extracellular space] → H+ [cytosol] + Sodium [extracellular space]
   Genes: WP_016456961.1 or WP_016457528.1 or WP_016458225.1 or WP_016458226.1 or WP_016458227.1

27. Nicotinamide acid uptake (NCAMUP)
   Nicotinamide [extracellular space] → Nicotinamide [cytosol]

28. Ammonia reversible transport (NH4t)
   Ammonium [extracellular space] ⇌ Ammonium [cytosol]
   Genes: none (spontaneous)

29. O2 transport  diffusion (O2t)
   O2 [extracellular space] ⇌ O2 [cytosol]
   Genes: none (spontaneous)

30. Orntithine reversible transport in via proton symport (ORNt2r)
   H+ [extracellular space] + Ornithine [extracellular space] → H+ [cytosol] + Ornithine [cytosol]

31. Spermidine transport out via proton antiport (SPMDt3)
   Spermidine [cytosol] + H+ [extracellular space] → H+ [cytosol] + Spermidine [extracellular space]
   Genes: WP_016457201.1

32. Succinate transport via proton symport (2 H) (SUCCt2_2)
   2 H+ [extracellular space] + Succinate [extracellular space] → 2 H+ [cytosol] + Succinate [cytosol]
   Genes: WP_016457825.1

33. Succinate transport via proton symport (SUCCt2r)
   H+ [extracellular space] + Succinate [extracellular space] ⇌ H+ [cytosol] + Succinate [cytosol]
   Genes: WP_016457021.1

34. Urea transport via facilitate diffusion (UREAt)
   Urea [extracellular space] ⇌ Urea [cytosol]
   Genes: WP_016457879.1